Gut microbiome atlas model msp_1014: Glycolysis / Gluconeogenesis
Organism: unclassified Prevotella (metagenomic species pangenome msp_1014)
16 reactions.
The model file names no subsystems; reactions are grouped by the subsystem or pathway that their identifiers have in BiGG, VMH, KEGG or MetaCyc, so a group may be only a fragment of its pathway.

- 2-Phospho-D-glycerate <=> H2O + Phosphoenolpyruvate in the cytosol. 2-Phospho-D-glycerate hydro-lyase (EC 4.2.1.11), no gene assigned.
- ADP + Phosphoenolpyruvate => ATP + Pyruvate in the cytosol. ATP:pyruvate O2-phosphotransferase (EC 2.7.1.40), no gene assigned.
- Pyruvate + TPP + H+ => CO2 + 2-Hydroxyethyl-ThPP in the cytosol. pyruvate:thiamin diphosphate acetaldehydetransferase (EC 1.2.4.1, 2.2.1.6, 4.1.1.1), no gene assigned.
- CoA + Pyruvate + 2 Oxidizedferredoxin => CO2 + Acetyl-CoA + 2 H+ + 2 Reducedferredoxin in the cytosol. pyruvate:ferredoxin 2-oxidoreductase (CoA-acetylating) (EC 1.2.7.1), no gene assigned.
- NADP + Ethanol <=> NADPH + H+ + Acetaldehyde in the cytosol. Ethanol:NADP+ oxidoreductase (EC 1.1.1.2, 1.1.1.71), no gene assigned.
- H2O + NAD + Acetaldehyde => NADH + Acetate + 2 H+ in the cytosol. Acetaldehyde:NAD+ oxidoreductase (EC 1.2.1.3, 1.2.1.5), no gene assigned.
- ATP + CoA + Acetate + H+ => PPi + AMP + Acetyl-CoA in the cytosol. Acetate:CoA ligase (AMP-forming) (EC 6.2.1.1), no gene assigned.
- Glucose-1-phosphate <=> D-glucose-6-phosphate in the cytosol. alpha-D-Glucose 1-phosphate 1,6-phosphomutase (EC 5.4.2.2, 5.4.2.5), no gene assigned.
- D-glucose-6-phosphate <=> beta-D-Glucose 6-phosphate in the cytosol. alpha-D-Glucose 6-phosphate ketol-isomerase (EC 5.1.3.15, 5.3.1.9), no gene assigned.
- beta-D-Glucose 6-phosphate <=> D-fructose-6-phosphate in the cytosol. beta-D-Glucose 6-phosphate ketol-isomerase (EC 5.3.1.9), no gene assigned.
- Glyceraldehyde3-phosphate <=> Glycerone-phosphate in the cytosol. D-Glyceraldehyde-3-phosphate ketol-isomerase (EC 5.3.1.1), no gene assigned.
- NAD + Phosphate + Glyceraldehyde3-phosphate <=> NADH + 1,3-Bisphospho-D-glycerate in the cytosol. D-Glyceraldehyde-3-phosphate:NAD+ oxidoreductase(phosphorylating) (EC 1.2.1.12, 1.2.1.13, 1.2.1.59), no gene assigned.
- ADP + 1,3-Bisphospho-D-glycerate => ATP + H+ + 3-Phosphoglycerate in the cytosol. ATP:3-phospho-D-glycerate 1-phosphotransferase (EC 2.7.2.3), no gene assigned.
- 2-Phospho-D-glycerate <=> 3-Phosphoglycerate in the cytosol. 2-Phospho-D-glycerate 2,3-phosphomutase (EC 5.4.2.1, 5.4.2.4), no gene assigned.
- D-Glucose <=> beta-D-Glucose in the cytosol. alpha-D-Glucose 1-epimerase (EC 5.1.3.3), no gene assigned.
- ATP + beta-D-Glucose => ADP + beta-D-Glucose 6-phosphate in the cytosol. ATP:D-glucose 6-phosphotransferase (EC 2.7.1.1, 2.7.1.2), no gene assigned.